EMBL GEMs Alicyclobacillus pomorum DSM 14955: Aromatic Compound degradation
Organism: Alicyclobacillus pomorum DSM 14955
6 reactions and 2 genes.
The model file names no subsystems; reactions are grouped by the subsystem or pathway that their identifiers have in BiGG, VMH, KEGG or MetaCyc, so a group may be only a fragment of its pathway.

reaction | equation | compartment | EC | gene rule | PMID
BSCT: Benzoylsuccinyl-CoA thiolase | CoA + 4 H+ + O-Succinylbenzoyl-CoA <=> Succinyl-CoA + Benzoyl-CoA | cytosol | - | - | -
BZDH: Benzaldehyde dehydrogenase | H2O + NAD+ + Benzaldehyde => 2 H+ + NADH + Benzoate | cytosol | 1.2.1.29 | WP_026964094.1 | -
BCOALIG: Benzoate CoA ligase | ATP + CoA + 4 H+ + Benzoate => AMP + Diphosphate + Benzoyl-CoA | cytosol | 6.2.1.25 | WP_051375103.1 | -
VNDH_2: VNDH 2 | H2O + NAD+ + 4-Hydroxybenzaldehyde => 4-Hydroxybenzoate + 2 H+ + NADH | cytosol | 1.2.1.64 | WP_026964094.1 | -
BCOALIG2: 4-hydroxybenzoate--coenzyme A ligase | 4-Hydroxybenzoate + ATP + CoA => AMP + Diphosphate + 4 hydroxybenoyl CoA | cytosol | 6.2.1.27 | WP_051375103.1 | -
4HBZR: 4-hydroxybenzoylCoA reducatse | 6 H+ + 4 hydroxybenoyl CoA + Ferredoxin (reduced form 4:2) => H2O + Benzoyl-CoA + Ferredoxin (oxidized form 4:2) | cytosol | - | - | -